Carnitine biosynthesis in Rhodotorula graminis WP1

Class: Amine and polyamine biosynthesis. Proteins placed by automatic annotation (unreviewed entries).

Member: trimethyllysine dioxygenase (EC 1.14.11.8). Genes: RHOBADRAFT_54111 (A0A194S0L5)
  N(6),N(6),N(6)-trimethyl-L-lysine + 2-oxoglutarate + O2 = (3S)-3-hydroxy-N(6),N(6),N(6)-trimethyl-L-lysine + succinate + CO2 [RHEA:14181]
